# Benign Familial Neonatal Seizures, 2

Organism: Mus musculus
Source: Rat Genome Database disease ontology annotations
Evidence codes: ISO sequence orthology

Genes annotated directly (2):
- Kcnq2 (potassium voltage-gated channel, subfamily Q, member 2): ISO from ClinVar PMID:12742592
- Kcnq3 (potassium voltage-gated channel, subfamily Q, member 3): ISO from OMIM; ISO from ClinVar PMID:10852552; ISO PMID:10852552; 1 more

Identifier: DOID:9003109
Synonyms: benign familial neonatal convulsions, 2; benign neonatal epilepsy, 2; BFNC2; BFNS2; KCNQ3-related condition; KCNQ3-RELATED DISORDERS
Parent terms: is a benign neonatal seizures; is a benign familial neonatal epilepsy
